NAD(+) biosynthesis in Clostridium colicanis DSM 13634

Class: Cofactor biosynthesis. Proteins placed by automatic annotation (unreviewed entries).

Sub-pathway: nicotinate D-ribonucleotide from nicotinate
Step 1 of 1: nicotinate phosphoribosyltransferase (EC 6.3.4.21). Genes: pncB2 (CLCOL_02740, A0A151ARQ7)
  5-phospho-alpha-D-ribose 1-diphosphate + nicotinate + ATP + H2O = nicotinate beta-D-ribonucleotide + ADP + phosphate + diphosphate [RHEA:36163]

Sub-pathway: deamido-NAD(+) from nicotinate D-ribonucleotide
Step 1 of 1: nicotinate-nucleotide adenylyltransferase (EC 2.7.7.18). Genes: nadD (CLCOL_18130, A0A151ALR7)
  nicotinate beta-D-ribonucleotide + ATP + H(+) = deamido-NAD(+) + diphosphate [RHEA:22860]

Sub-pathway: NAD(+) from deamido-NAD(+) (L-Gln route)
Step 1 of 1: NAD(+) synthase (glutamine-hydrolyzing) (EC 6.3.5.1). Genes: nadE_2 (CLCOL_17860, A0A151ALK5)
  deamido-NAD(+) + L-glutamine + ATP + H2O = L-glutamate + AMP + diphosphate + NAD(+) + H(+) [RHEA:24384]
